Organism: Streptomyces pratensis ATCC 33331. Proteins placed by automatic annotation (unreviewed entries).

Sub-pathway: UDP-N-acetyl-alpha-D-glucosamine from N-acetyl-alpha-D-glucosamine 1-phosphate
Step 1 of 1: UDP-N-acetylglucosamine diphosphorylase (EC 2.7.7.23); glucosamine-1-phosphate N-acetyltransferase (EC 2.3.1.157). Genes: glmU (Sfla_3775, A0A8D4BCC0)
  N-acetyl-alpha-D-glucosamine 1-phosphate + UTP + H(+) = UDP-N-acetyl-alpha-D-glucosamine + diphosphate [RHEA:13509]
  alpha-D-glucosamine 1-phosphate + acetyl-CoA = N-acetyl-alpha-D-glucosamine 1-phosphate + CoA + H(+) [RHEA:13725]

Pathway: UDP-N-acetyl-alpha-D-glucosamine biosynthesis (nucleotide-sugar biosynthesis) in Streptomyces pratensis ATCC 33331.
